Pathway: Circadian rhythm - plant - Auxenochlorella protothecoides
KEGG pathway apro04712
Organism: Auxenochlorella protothecoides (Eukaryotes > Plants > Green algae > Trebouxiophyceae)
The steps and any description are KEGG's general ones. This genome's genes are matched to them by orthology.
Class: Organismal Systems > Environmental adaptation

The circadian system is an endogenous rhythm with the period of about 24 hours to provide temporal organization of biological activity. In Arabidopsis the circadian oscillator at the core of this system is composed of the interlocked feedback loop formed by the major transcriptional factors CCA1 (circadian clock associated), LHY (late elongated hypocotyl) and TOC1 (timing of cab), a pseudo response regulator (PRR). The morning-expressed CCA1/LHY Myb transcription factors suppress TOC1 expression by binding to its promoter. Moreover, CCA1/LHY activates the expression of PRR7/9 in the morning and then PRR7/9 repress the transcription of CCA1/LHY during the rest of the day. By contrast, the evening-expressed TOC1 activates the expression of CCA1/LHY.

[Interactions and regulation (reference wiring, genes placed by orthology)]
- F751_2181 [CRY1] inhibits F751_2057 [RFWD2] and the complex of F751_2057 [RFWD2] + F751_1132 [SPA1_2].

[Genes]
- F751_0837: Casein kinase II subunit alpha-1 [K03097; EC 2.7.11.1]
- F751_4863: Casein kinase II subunit beta [K03115]
- F751_2181: Cryptochrome-1 [K12118]
- F751_2057: E3 ubiquitin-protein ligase COP1 [K10143; EC 2.3.2.27]
- F751_1132: Protein SUPPRESSOR OF PHYA-105 1 [K16240]
